Organism: Crocosphaera watsonii WH 8501. Proteins placed by automatic annotation (unreviewed entries).

Sub-pathway: D-ribose 5-phosphate from beta-D-ribopyranose
Step 2 of 2: ribokinase (EC 2.7.1.15). Genes: rbsK (CwatDRAFT_3007, Q4C223)
  D-ribose + ATP = D-ribose 5-phosphate + ADP + H(+) [RHEA:13697]

Pathway: D-ribose degradation (carbohydrate metabolism) in Crocosphaera watsonii WH 8501.
